Organism: Marinisporobacter balticus. Proteins placed by automatic annotation (unreviewed entries).

Sub-pathway: L-glutamate 5-semialdehyde from L-glutamate
Step 1 of 2: glutamate 5-kinase (EC 2.7.2.11). Genes: proB (EV214_101109, A0A4R2L798)
  L-glutamate + ATP = L-glutamyl 5-phosphate + ADP [RHEA:14877]
Step 2 of 2: glutamate-5-semialdehyde dehydrogenase (EC 1.2.1.41). Genes: proA (EV214_101110, A0A4R2L3S2)
  L-glutamate 5-semialdehyde + phosphate + NADP(+) = L-glutamyl 5-phosphate + NADPH + H(+) [RHEA:19541]

Sub-pathway: L-proline from L-glutamate 5-semialdehyde
Step 1 of 1: pyrroline-5-carboxylate reductase (EC 1.5.1.2). Genes: proC (EV214_11189, A0A4R2KUL6)
  L-proline + NADP(+) = (S)-1-pyrroline-5-carboxylate + NADPH + 2 H(+) [RHEA:14109]
  L-proline + NAD(+) = (S)-1-pyrroline-5-carboxylate + NADH + 2 H(+) [RHEA:14105]

Pathway: L-proline biosynthesis (amino-acid biosynthesis) in Marinisporobacter balticus.
